Organism: Mycolicibacterium arabiense. Proteins placed by automatic annotation (unreviewed entries).

Sub-pathway: UDP from UMP (UMPK route)
Step 1 of 1: UMP kinase (EC 2.7.4.22). Genes: pyrH (MARA_18210, A0A7I7RV01)
  UMP + ATP = UDP + ADP [RHEA:24400]

Sub-pathway: CTP from UDP
Step 2 of 2: CTP synthase (glutamine hydrolyzing) (EC 6.3.4.2). Genes: pyrG (MARA_11290, A0A7I7RTZ1)
  UTP + L-glutamine + ATP + H2O = CTP + L-glutamate + ADP + phosphate + 2 H(+) [RHEA:26426]
  UTP + NH4(+) + ATP = CTP + ADP + phosphate + 2 H(+) [RHEA:16597]
  L-glutamine + H2O = L-glutamate + NH4(+) [RHEA:15889]

Pathway: CTP biosynthesis via de novo pathway (pyrimidine metabolism) in Mycolicibacterium arabiense.
